Molybdopterin biosynthesis in Streptomyces aurantiacus JA 4570

Class: Cofactor biosynthesis. Proteins placed by automatic annotation (unreviewed entries).

Member: molybdopterin molybdotransferase (EC 2.10.1.1). Genes: STRAU_1970 (S3ZP08), STRAU_1844 (S4AUI2)
  adenylyl-molybdopterin + molybdate = Mo-molybdopterin + AMP + H(+) [RHEA:35047]
Member: cyclic pyranopterin monophosphate synthase (EC 4.6.1.17). Genes: moaC (STRAU_1843, S3ZNL4)
  (8S)-3',8-cyclo-7,8-dihydroguanosine 5'-triphosphate = cyclic pyranopterin phosphate + diphosphate [RHEA:49580]
Other members. Genes: STRAU_1842 (S4A307)
